Organism: Homo sapiens
Evidence: text mining, prediction, high-throughput screens or automatic expansion of pathway diagrams; not curated as such by hand

Text-mined or predicted regulation:
Transcription factors without a cited paper, each regulates transcription of [this gene product]: CEBPA, CTCF, HNF4A, PRDM14, RUNX1, STAT1, TAL1, TFAP2C [PAZAR, DoRothEA confidence D]; LEF1 [ReMap, DoRothEA confidence D]

Intercellular roles and location: cell surface, cell surface ligand, intracellular, ligand, plasma membrane transmembrane, receptor, transmembrane, transmembrane predicted

Target: SLITRK5
Identifier: O94991
Protein name: SLIT and NTRK-like protein 5